Pathway: Styrene degradation - Marinilactibacillus sp. 15R
KEGG pathway marr00643
Organism: Marinilactibacillus sp. 15R (Prokaryotes > Bacteria > Bacilli > Marinilactibacillus)
Projected from a reference pathway through KEGG orthologs, so not all of it need apply to this organism.
Class: Metabolism > Xenobiotics biodegradation and metabolism

[Reactions]
Lactoyl-CoA => (S)-Lactate. Lactoyl-CoA + Acetate <=> (S)-Lactate + Acetyl-CoA (R05508, EC 2.8.3.1). Catalysed by propionate CoA-transferase: BKP56_05405.
Acrylamide => Acrylic acid. Acrylic acid + Ammonia <=> Acrylamide + H2O (R05551, EC 3.5.1.4). Catalysed by amidase: BKP56_00205, BKP56_05185.
3-Vinylcatechol => 2-Hydroxy-6-oxoocta-2,4,7-trienoate. 3-Vinylcatechol + Oxygen <=> 2-Hydroxy-6-oxoocta-2,4,7-trienoate (R05404, EC 1.13.11.2). Catalysed by catechol 2,3-dioxygenase: BKP56_12390.
2-Phenylacetamide => Phenylacetic acid. 2-Phenylacetamide + H2O <=> Phenylacetic acid + Ammonia (R02540, EC 3.5.1.4). Catalysed by amidase: BKP56_00205, BKP56_05185.
